Organism: Aureobasidium melanogenum CBS 110374. Proteins placed by automatic annotation (unreviewed entries).

Member: phosphatidylethanolamine N-methyltransferase (EC 2.1.1.17). Genes: M437DRAFT_75430 (A0A074VQZ1)
  a 1,2-diacyl-sn-glycero-3-phosphoethanolamine + S-adenosyl-L-methionine = a 1,2-diacyl-sn-glycero-3-phospho-N-methylethanolamine + S-adenosyl-L-homocysteine + H(+) [RHEA:11164]
Member: phosphatidyl-N-methylethanolamine N-methyltransferase (EC 2.1.1.71). Genes: M437DRAFT_88928 (A0A074VBS6)
  a 1,2-diacyl-sn-glycero-3-phospho-N,N-dimethylethanolamine + S-adenosyl-L-methionine = a 1,2-diacyl-sn-glycero-3-phosphocholine + S-adenosyl-L-homocysteine + H(+) [RHEA:32739]
  a 1,2-diacyl-sn-glycero-3-phospho-N-methylethanolamine + S-adenosyl-L-methionine = a 1,2-diacyl-sn-glycero-3-phospho-N,N-dimethylethanolamine + S-adenosyl-L-homocysteine + H(+) [RHEA:32735]
Other members. Genes: M437DRAFT_29028 (A0A074VX99)

Pathway: phosphatidylcholine biosynthesis (phospholipid metabolism) in Aureobasidium melanogenum CBS 110374.
